Aromatic Compounds Degradation, B Ketoadipate pathway in Microvirga lotononidis WSM3557
Subsystem of EMBL GEMs Microvirga lotononidis WSM3557, a genome-scale metabolic model of Microvirga lotononidis WSM3557. It holds 7 reactions and 8 genes.
The model file names no subsystems; reactions are grouped by the subsystem or pathway that their identifiers have in BiGG, VMH, KEGG or MetaCyc, so a group may be only a fragment of its pathway.

1. 4 hydroxybenzoate NADPHoxygen oxidoreductase  3 hydroxylating, EC 1.14.13.33
   4-Hydroxybenzoate + H+ + NADPH + O2 → H2O + NADP+ + 3,4-Dihydroxybenzoate  (cytosol)
   Genes: WP_009491213.1

2. Protocatechuate 3 4 dioxygenase, EC 1.13.11.3
   O2 + 3,4-Dihydroxybenzoate → 2 H+ + Cis,cis-Butadiene-1,2,4-tricarboxylate  (cytosol)
   Genes: WP_009491237.1 and WP_009491238.1

3. MUCCY kt, EC 5.5.1.2
   H+ + Cis,cis-Butadiene-1,2,4-tricarboxylate → 4-Carboxymuconolactone  (cytosol)
   Genes: WP_009491233.1

4. 4CMLCL kt, EC 4.1.1.44
   H+ + 4-Carboxymuconolactone → CO2 + 5-Oxo-4,5-dihydrofuran-2-acetate  (cytosol)
   Genes: WP_083861368.1

5. 3-oxoadipate enol-lactone hydrolase, EC 3.1.1.24
   H2O + 5-Oxo-4,5-dihydrofuran-2-acetate → H+ + 3-Oxoadipate  (cytosol)
   Genes: WP_009490956.1 or WP_009491240.1

6. 3-oxoadipate CoA-transferase, EC 2.8.3.6
   Succinyl-CoA + 3-Oxoadipate → 3-Oxoadipyl-CoA + Succinate  (cytosol)

7. Dehydroshikimate dehydratase, EC 4.2.1.118
   3-Dehydroshikimate → H2O + 3,4-Dihydroxybenzoate  (cytosol)
   Genes: WP_009764637.1